N-glycan degradation in Metarhizium brunneum

Class: Glycan metabolism. Proteins placed by automatic annotation (unreviewed entries).

Other members. Genes: mndB (G6M90_00g015540, A0A7D5UTM8)
